Path2Models BMID000000140588: Terpenoid backbone biosynthesis
Organism: Frankia sp. (strain EAN1pec)
19 reactions and 36 genes.
The model assigns no subsystems; reactions are grouped by the KEGG pathway of their KEGG reaction, so a group may be only a fragment of its pathway. Arrows are two-way because the pipeline did not curate directions.

reaction | equation | compartment | EC | gene rule | PMID
MNXR341_i: Acetyl-CoA:acetyl-CoA C-acetyltransferase | CoA + acetoacetyl-CoA(4-) ⇌ 2 acetyl-CoA(4-) | intracellular | 2.3.1.16, 2.3.1.9 | Franean1_1044 or Franean1_2711 or Franean1_2726 or Franean1_2943 or Franean1_4037 or Franean1_4577 | -
MNXR1819_i: 1-Deoxy-D-xylulose-5-phosphate pyruvate-lyase (carboxylating) | H(+) + pyruvate + D-glyceraldehyde 3-phosphate ⇌ CO(2) + 1-deoxy-D-xylulose 5-phosphate(2-) | intracellular | 2.2.1.7 | Franean1_5184 or MetaCyc_GHPI_5204_MONOMER | -
MNXR1818_i: 1-Deoxy-D-xylulose-5-phosphate isomeroreductase | H(+) + NADPH + 1-deoxy-D-xylulose 5-phosphate(2-) ⇌ 2-C-methyl-D-erythritol 4-phosphate(2-) + NADP(+) | intracellular | 1.1.1.267 | Franean1_1168 or MetaCyc_GHPI_1186_MONOMER | -
MNXR3483_i: CTP: 2-C-Methyl-D-erythritol 4-phosphate cytidylyltransferase | H(+) + diphosphate(3-) + 4-CDP-2-C-methyl-D-erythritol(2-) ⇌ H(+) + 2-C-methyl-D-erythritol 4-phosphate(2-) + CTP(3-) | intracellular | 2.7.7.60 | Franean1_0363 or Franean1_0798 or MetaCyc_GHPI_370_MONOMER or MetaCyc_GHPI_809_MONOMER | -
MNXR57608_i: dimethyallyl diphosphate:NADP+ oxidoreductase | Dimethylallyl diphosphate + H2O + NADP(+) ⇌ H(+) + NADPH + 1-hydroxy-2-methyl-2-(E)-butenyl 4-diphosphate | intracellular | 1.17.1.2 | Franean1_0845 or Franean1_5712 or MetaCyc_GHPI_857_MONOMER or MetaCyc_GHPI_5739_MONOMER | -
MNXR57061_i: (E)-4-hydroxy-3-methylbut-2-en-1-yl-diphosphate:oxidized ferredoxin oxidoreductase (hydrating) | H(+) + 2-C-methyl-D-erythritol 2,4-cyclic diphosphate(2-) + 2 reduced ferredoxin ⇌ 2 oxidized ferredoxin + H2O + 1-hydroxy-2-methyl-2-(E)-butenyl 4-diphosphate | intracellular | 1.17.7.1 | Franean1_1170 or MetaCyc_GHPI_1188_MONOMER | -
MNXR55241_i: R08210 | Dimethylallyl diphosphate + H2O + NAD(+) ⇌ H(+) + NADH(2-) + 1-hydroxy-2-methyl-2-(E)-butenyl 4-diphosphate | intracellular | 1.17.1.2 | Franean1_0845 or Franean1_5712 | -
MNXR57060_i: isopentenyl-diphosphate:NAD(P)+ oxidoreductase | H2O + NADP(+) + Isopentenyl diphosphate ⇌ H(+) + NADPH + 1-hydroxy-2-methyl-2-(E)-butenyl 4-diphosphate | intracellular | 1.17.1.2 | Franean1_0845 or Franean1_5712 or MetaCyc_GHPI_857_MONOMER or MetaCyc_GHPI_5739_MONOMER | -
MNXR55660_i: isopentenyl-diphosphate:NAD+ oxidoreductase | H2O + NAD(+) + Isopentenyl diphosphate ⇌ H(+) + NADH(2-) + 1-hydroxy-2-methyl-2-(E)-butenyl 4-diphosphate | intracellular | 1.17.1.2 | Franean1_0845 or Franean1_5712 | -
MNXR56321_i: geranylgeranyl reductase | H(+) + Geranylgeranyl diphosphate + 3 NADPH ⇌ 3 NADP(+) + Phytyl diphosphate | intracellular | 1.3.1.83 | MetaCyc_GHPI_165_MONOMER or MetaCyc_GHPI_5996_MONOMER or MetaCyc_GHPI_6126_MONOMER | -
MNXR1102_i: ATP:4-(Cytidine 5'-diphospho)-2-C-methyl-D-erythritol 2-phosphotransferase | H(+) + 4-CDP-2-C-methyl-D-erythritol 2-phosphate + ADP ⇌ 4-CDP-2-C-methyl-D-erythritol(2-) + ATP | intracellular | 2.7.1.148 | Franean1_0773 or MetaCyc_GHPI_784_MONOMER | -
MNXR3474_i: 2-Phospho-4-(cytidine 5'-diphospho)-2-C-methyl-D-erythritol CMP-lyase (cyclizing) | 4-CDP-2-C-methyl-D-erythritol 2-phosphate ⇌ 2-C-methyl-D-erythritol 2,4-cyclic diphosphate(2-) + CMP | intracellular | 4.6.1.12 | Franean1_0364 or MetaCyc_GHPI_371_MONOMER | -
MNXR55657_i: Isopentenyl-diphosphate delta3-delta2-isomerase | Dimethylallyl diphosphate ⇌ Isopentenyl diphosphate | intracellular | 5.3.3.2 | Franean1_5570 or MetaCyc_GHPI_5596_MONOMER | -
MNXR55238_i: GPPSYN-RXN | Dimethylallyl diphosphate + Isopentenyl diphosphate ⇌ Geranyl diphosphate + diphosphate(3-) | intracellular | 2.5.1.1, 2.5.1.10, 2.5.1.29 | Franean1_5714 or MetaCyc_GHPI_6145_MONOMER | -
MNXR57259_i: Z-farnesyl diphosphate synthase | 3 H(+) + Geranyl diphosphate + Isopentenyl diphosphate ⇌ diphosphate(3-) + (2Z,6E)-Farnesyl diphosphate | intracellular | 2.5.1.68 | Franean1_3075 | -
MNXR55607_i: Geranyl-diphosphate:isopentenyl-diphosphate geranyltrans-transferase | Geranyl diphosphate + Isopentenyl diphosphate ⇌ diphosphate(3-) + Farnesyl diphosphate | intracellular | 2.5.1.1, 2.5.1.10, 2.5.1.29 | Franean1_5714 or MetaCyc_GHPI_6145_MONOMER | -
MNXR55990_i: (2E,6E)-farnesyl-diphosphate:isopentenyl-diphosphate cistransferase (adding 8 isopentenyl units) | Farnesyl diphosphate + 8 Isopentenyl diphosphate ⇌ 8 diphosphate(3-) + Undecaprenyl diphosphate | intracellular | 2.5.1.31 | Franean1_2119 or MetaCyc_GHPI_2140_MONOMER or MetaCyc_GHPI_3093_MONOMER | -
MNXR55435_i: trans,trans-Farnesyl-diphosphate:isopentenyl-diphosphate farnesyltranstransferase | Farnesyl diphosphate + Isopentenyl diphosphate ⇌ diphosphate(3-) + Geranylgeranyl diphosphate | intracellular | 2.5.1.29 | Franean1_5714 | -
MNXR57009_i: (2E,6E)-farnesyl-diphosphate:isopentenyl-diphosphate farnesyltranstransferase (adding 4 isopentenyl units) | Farnesyl diphosphate + 4 Isopentenyl diphosphate ⇌ 4 diphosphate(3-) + all-trans-Heptaprenyl diphosphate | intracellular | 2.5.1.30 | Franean1_6080 | -

Genes: Franean1_1044, Franean1_2711, Franean1_2726, Franean1_2943, Franean1_4037, Franean1_4577, Franean1_5184, MetaCyc_GHPI_5204_MONOMER, Franean1_1168, MetaCyc_GHPI_1186_MONOMER, Franean1_0363, Franean1_0798, MetaCyc_GHPI_370_MONOMER, MetaCyc_GHPI_809_MONOMER, Franean1_0773, MetaCyc_GHPI_784_MONOMER, Franean1_0364, MetaCyc_GHPI_371_MONOMER, Franean1_1170, MetaCyc_GHPI_1188_MONOMER, Franean1_0845, Franean1_5712, MetaCyc_GHPI_857_MONOMER, MetaCyc_GHPI_5739_MONOMER, Franean1_5570, MetaCyc_GHPI_5596_MONOMER, Franean1_5714, MetaCyc_GHPI_6145_MONOMER, Franean1_3075, Franean1_2119, MetaCyc_GHPI_2140_MONOMER, MetaCyc_GHPI_3093_MONOMER, Franean1_6080, MetaCyc_GHPI_165_MONOMER, MetaCyc_GHPI_5996_MONOMER, MetaCyc_GHPI_6126_MONOMER